# gpr75
Organism: Danio rerio

Ligands in cell-cell communication lists:
ccl35.1: listed by ConnectomeDB2025; inferred from the human pair; PMID 17001303